Pyruvate metabolism - Tenacibaculum platacis
KEGG pathway tplt00620
Organism: Tenacibaculum platacis (Prokaryotes > Bacteria > Bacteroidota > Tenacibaculum)
Genes are placed on KEGG's reference pathway by orthology. The organism may not use every step.
Only part of this genome's gene assignments is listed here.
Class: Metabolism > Carbohydrate metabolism

## Phosphate acetyltransferase-acetate kinase pathway, acetyl-CoA => acetate (module M00579, complete in this genome)
1. Acetyl-CoA <=> Acetyl phosphate. Acetyl-CoA + Orthophosphate <=> CoA + Acetyl phosphate (R00230, EC 2.3.1.8). Catalysed by phosphate acetyltransferase: pta (T19A05C_1488).
2. Acetyl phosphate <=> Acetate. ATP + Acetate <=> ADP + Acetyl phosphate (R00315, EC 2.7.2.1). Catalysed by acetate kinase: ackA (T19A05C_1487).

## Further reactions
* Pyruvate + Thiamin diphosphate => 2-(alpha-Hydroxyethyl)thiamine diphosphate. Pyruvate + Thiamin diphosphate <=> 2-(alpha-Hydroxyethyl)thiamine diphosphate + CO2 (R00014, EC 1.2.4.1). Catalysed by pyruvate dehydrogenase E1 component subunit alpha: pdhA (T19A05C_3400).
* 2-(alpha-Hydroxyethyl)thiamine diphosphate + Enzyme N6-(lipoyl)lysine <=> [Dihydrolipoyllysine-residue acetyltransferase] S-acetyldihydrolipoyllysine + Thiamin diphosphate (R03270, EC 1.2.4.1). Catalysed by pyruvate dehydrogenase E1 component subunit alpha: pdhA.
* [Dihydrolipoyllysine-residue acetyltransferase] S-acetyldihydrolipoyllysine <=> Acetyl-CoA + Enzyme N6-(dihydrolipoyl)lysine. Acetyl-CoA + Enzyme N6-(dihydrolipoyl)lysine <=> CoA + [Dihydrolipoyllysine-residue acetyltransferase] S-acetyldihydrolipoyllysine (R02569, EC 2.3.1.12). Catalysed by pyruvate dehydrogenase E2 component (dihydrolipoyllysine-residue acetyltransferase): pdhC (T19A05C_3399).
* Enzyme N6-(dihydrolipoyl)lysine <=> Enzyme N6-(lipoyl)lysine. Enzyme N6-(dihydrolipoyl)lysine + NAD+ <=> Enzyme N6-(lipoyl)lysine + NADH + H+ (R07618, EC 1.8.1.4). Catalysed by dihydrolipoyl dehydrogenase: lpdA (T19A05C_0227), odhL (T19A05C_3090).
* Oxaloacetate <=> (S)-Malate. (S)-Malate + NAD+ <=> Oxaloacetate + NADH + H+ (R00342, EC 1.1.1.37). Catalysed by malate dehydrogenase: mdh (T19A05C_3144).
* Phosphoenolpyruvate => Pyruvate. ATP + Pyruvate <=> ADP + Phosphoenolpyruvate (R00200, EC 2.7.1.40). Catalysed by pyruvate kinase: pyk (T19A05C_2687).
* Acetate <=> Acetyl adenylate. ATP + Acetate <=> Diphosphate + Acetyl adenylate (R00316, EC 6.2.1.1). Catalysed by acetyl-CoA synthetase: acs (T19A05C_0109).
* Acetyl adenylate <=> Acetyl-CoA. Acetyl adenylate + CoA <=> AMP + Acetyl-CoA (R00236, EC 6.2.1.1). Catalysed by acetyl-CoA synthetase: acs.
* Pyruvate => Oxaloacetate. ATP + Pyruvate + HCO3- <=> ADP + Orthophosphate + Oxaloacetate (R00344, EC 6.4.1.1). Catalysed by pyruvate carboxylase: pyc (T19A05C_0112).
* Acetyl-CoA => Malonyl-CoA. ATP + Acetyl-CoA + HCO3- <=> ADP + Orthophosphate + Malonyl-CoA (R00742, EC 6.4.1.2). Catalysed by acetyl-CoA carboxylase, biotin carboxylase subunit: accC (T19A05C_1983); acetyl-CoA carboxylase carboxyl transferase subunit beta: accD (T19A05C_2876); acetyl-CoA carboxylase biotin carboxyl carrier protein: accB (T19A05C_1982).
* Oxaloacetate <=> Phosphoenolpyruvate. ATP + Oxaloacetate <=> ADP + Phosphoenolpyruvate + CO2 (R00341, EC 4.1.1.49). Catalysed by phosphoenolpyruvate carboxykinase (ATP): pckA (T19A05C_2956).
* Phosphoenolpyruvate => Pyruvate. Nucleoside triphosphate + Pyruvate <=> NDP + Phosphoenolpyruvate (R02320, EC 2.7.1.40). Catalysed by pyruvate kinase: pyk.
* (S)-Malate <=> Fumarate. (S)-Malate <=> Fumarate + H2O (R01082, EC 4.2.1.2). Catalysed by fumarate hydratase, class II: fumC (T19A05C_0361).
* Acetaldehyde <=> Acetate. Acetaldehyde + NAD+ + H2O <=> Acetate + NADH + H+ (R00710, EC 1.2.1.3). Catalysed by aldehyde dehydrogenase (NAD+): aldH (T19A05C_0090), aldH (T19A05C_1593).

## Modules complete in this genome
* Phosphate acetyltransferase-acetate kinase pathway, acetyl-CoA => acetate (M00579)
